Phylloquinone biosynthesis in Cylindrospermum stagnale PCC 7417

Class: Cofactor biosynthesis. Proteins placed by automatic annotation (unreviewed entries).

Member: o-succinylbenzoate synthase (EC 4.2.1.113). Genes: menC (Cylst_5781, K9X527)
  (1R,6R)-6-hydroxy-2-succinyl-cyclohexa-2,4-diene-1-carboxylate = 2-succinylbenzoate + H2O [RHEA:10196]
Member: 2-succinyl-5-enolpyruvyl-6-hydroxy-3-cyclohexene-1-carboxylic-acid synthase (EC 2.2.1.9). Genes: menD (Cylst_4901, K9X399)
  isochorismate + 2-oxoglutarate + H(+) = 5-enolpyruvoyl-6-hydroxy-2-succinyl-cyclohex-3-ene-1-carboxylate + CO2 [RHEA:25593]
Member: 2-succinyl-6-hydroxy-2,4-cyclohexadiene-1-carboxylate synthase (EC 4.2.99.20). Genes: menH (Cylst_5362, K9X402)
  5-enolpyruvoyl-6-hydroxy-2-succinyl-cyclohex-3-ene-1-carboxylate = (1R,6R)-6-hydroxy-2-succinyl-cyclohexa-2,4-diene-1-carboxylate + pyruvate [RHEA:25597]
Member: 1,4-dihydroxy-2-naphthoyl-CoA hydrolase (EC 3.1.2.28). Genes: Cylst_5783 (K9X7Y5)
  1,4-dihydroxy-2-naphthoyl-CoA + H2O = 1,4-dihydroxy-2-naphthoate + CoA + H(+) [RHEA:26309]
Member: 1,4-dihydroxy-2-naphthoyl-CoA synthase (EC 4.1.3.36). Genes: menB (Cylst_4905, K9X5N8)
  2-succinylbenzoyl-CoA + H(+) = 1,4-dihydroxy-2-naphthoyl-CoA + H2O [RHEA:26562]
Member: demethylphylloquinol methyltransferase (EC 2.1.1.329). Genes: menG (Cylst_6194, K9X671)
  demethylphylloquinol + S-adenosyl-L-methionine = phylloquinol + S-adenosyl-L-homocysteine + H(+) [RHEA:40551]
Member: 2-carboxy-1,4-naphthoquinone phytyltransferase (EC 2.5.1.130). Genes: menA (Cylst_5780, K9X6P9)
  2-carboxy-1,4-naphthoquinone + phytyl diphosphate + H(+) = demethylphylloquinone + CO2 + diphosphate [RHEA:47740]
